One subsystem of EMBL GEMs Endozoicomonas atrinae WP70, a genome-scale metabolic model of Endozoicomonas atrinae WP70: 3 reactions and 3 genes.
The model file names no subsystems; reactions are grouped by the subsystem or pathway that their identifiers have in BiGG, VMH, KEGG or MetaCyc, so a group may be only a fragment of its pathway.

reaction | equation | compartment | EC | gene rule | PMID
D Fructose 1 phosphate D glyceraldehyde 3 phosphate lyase | D-Fructose 1-phosphate <-> Dihydroxyacetone phosphate + D-Glyceraldehyde | cytosol | 4.1.2.13 | WP_066016159.1 | -
Mannose 1 phosphate guanylyltransferase | GTP + H+ + D-Mannose 1-phosphate -> GDP-D-mannose + Diphosphate | cytosol | 2.7.7.13 | WP_083232634.1 | -
D sorbitol dehydrogenase  D fructose producing | Nicotinamide adenine dinucleotide + D-Sorbitol -> D-Fructose + H+ + Nicotinamide adenine dinucleotide - reduced | cytosol | 1.1.1.15 | WP_083232573.1 | -

Subsystem: Fructose and mannose metabolism